Phosphatidylethanolamine biosynthesis in Paenibacillus vortex V453

Class: Phospholipid metabolism. Proteins placed by automatic annotation (unreviewed entries).

Other members. Genes: PVOR_29239 (A0A2R9SMT7)
